Pathway: Yersinia infection - Felis catus (domestic cat)
KEGG pathway fca05135
Organism: Felis catus (domestic cat) (Eukaryotes > Animals > Mammals > Carnivora)
Projected from a reference pathway through KEGG orthologs, so not all of it need apply to this organism.
Class: Human Diseases > Infectious disease: bacterial

Pathogenic Yersinia injects virulent Yersinia outer proteins (Yops) into the host cell through a type three secretion system (T3SS) to express its pathogenicity. Through inactivation of small GTPases by YopT protease, YopE GTPase-activating protein, and YpkA/YopO sequestration of GDP-bound small GTPases, Yersinia prevents its uptake by phagocytic cells and disrupts the actin cytoskeleton. YopH phosphatase shuts down phagocytosis by dephosphorylating key host proteins as well as suppresses T cell activation. Yersinia induces macrophage pyroptosis via YopB/YopD activation of canonical and noncanonical inflammasomes and YopT/YopE-mediated activation of pyrin. These effects are counteracted by YopK and YopM. YopP/J is a member of an ubiquitin-like protein cysteine protease family and simultaneously targets signaling components of the MAPK and NF-kappaB signaling pathways following activation of Toll-like receptor4 to inhibit production of proinflammatory cytokines.

[Interactions and regulation (reference wiring, genes placed by orthology)]
* ARF6 activates PIP5K1B/PIP5K1C/PIP5K1A.
* PIP5K1B/PIP5K1C/PIP5K1A activates 1-Phosphatidyl-D-myo-inositol 4,5-bisphosphate.
* WIPF2/WIPF3/WIPF1 activates WASL.
* WASL activates ACTR2 group (ACTR2, ACTR3B, ACTR3, ARPC5L, ARPC5, ARPC4, ARPC3, ARPC1A, ARPC1B, ARPC2, 101088194 [ARPC3]).
* ACTR2 group activates ACTG1/ACTB.
* FN1 activates the complex of ITGB1 + ITGA4/ITGA5.
* The complex of ITGB1 + ITGA4/ITGA5 activates SRC and PTK2/PTK2B.
* The complex of ITGB1 + ITGA4/ITGA5 binds FYB1 and SKAP2.
* The complex of ITGB1 + ITGA4/ITGA5 indirectly activates RHOG/RHOG2.
* SRC activates the complex of BCAR1 + CRKL/CRK, GIT2, ARHGEF7 and PXN by phosphorylation.
* The complex of BCAR1 + CRKL/CRK activates the complex of DOCK1 + ELMO1/ELMO2.
* The complex of DOCK1 + ELMO1/ELMO2 activates RAC1/RAC2/RAC3.
* RAC1/RAC2/RAC3 activates PIP5K1B/PIP5K1C/PIP5K1A, WASL and BAIAP2.
* BAIAP2 activates WASF2.
* WASF2 activates ACTR2 group.
* PXN activates ARHGEF7, GIT2 and the complex of BCAR1 + CRKL/CRK.
* GIT2 activates CDC42/101082454 [CDC42].
* CDC42/101082454 [CDC42] activates WAS.
* WAS activates ACTR2 group.
* ARHGEF7 activates CDC42/101082454 [CDC42].
* RHOG/RHOG2 activates the complex of DOCK1 + ELMO1/ELMO2.
* PTK2/PTK2B activates PXN, the complex of BCAR1 + CRKL/CRK and ARHGEF12/ARHGEF1/ARHGEF28 by phosphorylation.
* ARHGEF12/ARHGEF1/ARHGEF28 activates RHOA.
* RHOA activates ROCK1/ROCK2.
* GNAQ activates ARHGEF12/ARHGEF1/ARHGEF28.
* RAC1 activates LIMK1.
* RHOA activates PKN1/PKN2.
* PKN1/PKN2 inhibits MEFV by phosphorylation.
* MEFV activates PYCARD.
* PYCARD activates IL18 and IL1B.
* RPS6KA3 group (RPS6KA3, RPS6KA1, RPS6KA6, RPS6KA2) inhibits MEFV by phosphorylation.
* The complex of IKBKB + CHUK + IKBKG phosphorylates NFKBIA.
* NFKBIA activates NFKB1/RELA by dissociation.
* NFKB1/RELA induces expression of TNF, IL6, IL1B and CXCL8/101093854 [IL8].
* NLRP3 activates PYCARD.
* NLRC4 activates PYCARD.
* Lipopolysaccharide activates TLR4.
* TLR4 activates MYD88, TICAM1 and PIK3CB group (PIK3CB, PIK3CD, PIK3CA, PIK3R1, PIK3R3, PIK3R2).
* MYD88 activates the complex of IRAK1 + IRAK4.
* The complex of IRAK1 + IRAK4 activates TRAF6/TRAF2.
* TRAF6/TRAF2 activates the complex of MAP3K7 + TAB1 + TAB2.
* The complex of MAP3K7 + TAB1 + TAB2 activates IKBKB, MAP2K3/MAP2K6 and MAP2K4/MAP2K7 by phosphorylation.
* The complex of MAP3K7 + TAB1 + TAB2 indirectly activates MAP2K1/MAP2K2.
* MAP2K1/MAP2K2 activates MAPK1/MAPK3 by phosphorylation.
* MAPK1/MAPK3 activates FOS/JUN by phosphorylation.
* FOS/JUN induces expression of TNF, IL6, IL1B, CXCL8/101093854 [IL8] and IFNB1.
* MAP2K4/MAP2K7 activates MAPK9/MAPK8/MAPK10 by phosphorylation.
* MAPK9/MAPK8/MAPK10 activates FOS/JUN by phosphorylation.
* MAP2K3/MAP2K6 activates MAPK13 group (MAPK13, MAPK14, MAPK11, MAPK12) by phosphorylation.
* MAPK13 group activates FOS/JUN by phosphorylation.
* PIK3CB group activates Phosphatidylinositol-3,4,5-trisphosphate.
* Phosphatidylinositol-3,4,5-trisphosphate activates AKT2/AKT1/AKT3.
* AKT2/AKT1/AKT3 inhibits GSK3B by phosphorylation.
* AKT2/AKT1/AKT3 indirectly induces expression of MCP-1.
* TICAM1 indirectly activates TBK1, MAP2K4/MAP2K7, MAP2K3/MAP2K6 and MAP2K1/MAP2K2.
* TBK1 indirectly activates IRF3.
* IRF3 induces expression of IFNB1.
* 111559549 [TRBV] binds ZAP70.
* ZAP70 activates LAT, LCP2 and VAV2/VAV3/VAV1 by phosphorylation.
* VAV2/VAV3/VAV1 indirectly activates NFATC1/NFATC2/NFATC3, FOS/JUN and NFKB1/RELA.
* NFKB1/RELA induces expression of IL2 and IL10.
* FOS/JUN induces expression of IL2 and IL10.
* NFATC1/NFATC2/NFATC3 induces expression of IL2 and IL10.
* LCP2 activates PLCG1.
* LCP2 indirectly activates NFATC1/NFATC2/NFATC3, FOS/JUN and NFKB1/RELA.
* PLCG1 activates D-myo-Inositol 1,4,5-trisphosphate.
* LAT activates PLCG1.
* LAT indirectly activates NFATC1/NFATC2/NFATC3, FOS/JUN and NFKB1/RELA.
* The complex of LCK + CD4/CD8A/CD8B activates ZAP70 by phosphorylation.
* Calcium cation indirectly activates NFATC1/NFATC2/NFATC3, FOS/JUN and NFKB1/RELA.

[Genes]
* MCP-1 (100127112): C-C motif chemokine 2 [K14624]
* IKBKB (100142682): inhibitor of nuclear factor kappa-B kinase subunit beta isoform X2 [K07209; EC 2.7.11.10]
* NFKB1 (100142683): nuclear factor NF-kappa-B p105 subunit isoform X1 [K02580]
* ACTG1 (100144392): actin, cytoplasmic 2 [K05692]
* PIK3R1 (100271864): phosphatidylinositol 3-kinase regulatory subunit alpha isoform X3 [K02649]
* AKT2 (100499544): RAC-beta serine/threonine-protein kinase isoform X1 [K04456; EC 2.7.11.1]
* ELMO1 (101080369): engulfment and cell motility protein 1 isoform X1 [K12366]
* RAC3 (101080496): ras-related C3 botulinum toxin substrate 3 isoform X1 [K07861]
* NFATC2 (101080520): nuclear factor of activated T-cells, cytoplasmic 2 isoform X1 [K17332]
* PXN (101080922): paxillin isoform X2 [K05760]
* MAP2K1 (101081387): dual specificity mitogen-activated protein kinase kinase 1 isoform X2 [K04368; EC 2.7.12.2]
* PIP5K1B (101081420): phosphatidylinositol 4-phosphate 5-kinase type-1 beta isoform X3 [K00889; EC 2.7.1.68]
* PKN2 (101081653): serine/threonine-protein kinase N2 isoform X1 [K23691; EC 2.7.11.13]
* GSK3B (101081660): glycogen synthase kinase-3 beta isoform X2 [K03083; EC 2.7.11.26]
* ITGA4 (101081745): LOW QUALITY PROTEIN: integrin alpha-4 [K06483]
* FN1 (101081746): fibronectin isoform X1 [K05717]
* ARPC5L (101082020): actin-related protein 2/3 complex subunit 5-like protein [K05754]
* MAP2K3 (101082274): dual specificity mitogen-activated protein kinase kinase 3 [K04432; EC 2.7.12.2]
* 101082454: cell division control protein 42 homolog [K04393]
* WIPF2 (101082534): WAS/WASL-interacting protein family member 2 isoform X1 [K19475]
* RPS6KA3 (101082546): ribosomal protein S6 kinase alpha-3 isoform X3 [K04373; EC 2.7.11.1]
* WASF2 (101082837): wiskott-Aldrich syndrome protein family member 2 [K05748]
* TICAM1 (101082884): TIR domain-containing adapter molecule 1 [K05842]
* ELMO2 (101083071): engulfment and cell motility protein 2 isoform X1 [K18985]
* TAB1 (101083606): TGF-beta-activated kinase 1 and MAP3K7-binding protein 1 isoform X3 [K04403]
* NFATC3 (101083728): nuclear factor of activated T-cells, cytoplasmic 3 isoform X1 [K17333]
* ARHGEF1 (101083892): LOW QUALITY PROTEIN: rho guanine nucleotide exchange factor 1 [K12330]
* RHOA (101084011): transforming protein RhoA [K04513]
* DOCK1 (101084320): dedicator of cytokinesis protein 1 isoform X1 [K13708]
* ARPC1A (101084410): actin-related protein 2/3 complex subunit 1A [K05757]
* ARPC1B (101084672): actin-related protein 2/3 complex subunit 1B [K05757]
* ARPC4 (101084688): actin-related protein 2/3 complex subunit 4 [K05755]
* MAPK9 (101084765): mitogen-activated protein kinase 9 isoform X1 [K04440; EC 2.7.11.24]
* CRKL (101084908): crk-like protein [K04438]
* ARHGEF12 (101085657): rho guanine nucleotide exchange factor 12 isoform X1 [K07532]
* ARPC2 (101085911): actin-related protein 2/3 complex subunit 2 [K05758]
* CRK (101086100): adapter molecule crk isoform X1 [K04438]
* VAV2 (101086264): guanine nucleotide exchange factor VAV2 isoform X1 [K05730]
* MAP2K4 (101086432): dual specificity mitogen-activated protein kinase kinase 4 isoform X1 [K04430; EC 2.7.12.2]
* RPS6KA1 (101086492): ribosomal protein S6 kinase alpha-1 isoform X2 [K04373; EC 2.7.11.1]
* IKBKG (101086544): NF-kappa-B essential modulator isoform X1 [K07210]
* ACTR3B (101086891): actin-related protein 3B isoform X1 [K18584]
* MYD88 (101087092): myeloid differentiation primary response protein MyD88 [K04729]
* BAIAP2 (101087366): brain-specific angiogenesis inhibitor 1-associated protein 2 isoform X1 [K05627]
* VAV3 (101087417): guanine nucleotide exchange factor VAV3 [K05730]
* ACTR3 (101087419): actin-related protein 3 [K18584]
* RHOG (101087520): rho-related GTP-binding protein RhoG [K07863]
* MAPK1 (101087614): mitogen-activated protein kinase 1 [K04371; EC 2.7.11.24]
* NLRC4 (101087657): LOW QUALITY PROTEIN: NLR family CARD domain-containing protein 4 [K12805]
* ACTR2 (101087729): actin-related protein 2 isoform X2 [K17260]
* AKT1 (101087931): RAC-alpha serine/threonine-protein kinase [K04456; EC 2.7.11.1]
* MAPK3 (101087958): mitogen-activated protein kinase 3 [K04371; EC 2.7.11.24]
* 101088194: actin-related protein 2\/3 complex subunit 3-like [K05756]
* ARPC5 (101088207): actin-related protein 2/3 complex subunit 5 [K05754]
* PYCARD (101088449): apoptosis-associated speck-like protein containing a CARD [K12799]
* MAP2K6 (101089813): dual specificity mitogen-activated protein kinase kinase 6 isoform X1 [K04433; EC 2.7.12.2]
* ARHGEF7 (101090075): rho guanine nucleotide exchange factor 7 isoform X4 [K13710]
* IRAK1 (101090500): interleukin-1 receptor-associated kinase 1 isoform X1 [K04730; EC 2.7.11.1]
* NFKBIA (101090622): NF-kappa-B inhibitor alpha [K04734]
* MAPK8 (101091310): mitogen-activated protein kinase 8 isoform X1 [K04440; EC 2.7.11.24]
* MAPK13 (101091536): mitogen-activated protein kinase 13 isoform X1 [K04441; EC 2.7.11.24]
* PTK2B (101091691): protein-tyrosine kinase 2-beta isoform X2 [K05871; EC 2.7.10.2]
* PIK3CB (101091892): LOW QUALITY PROTEIN: phosphatidylinositol 4,5-bisphosphate 3-kinase catalytic subunit beta isoform [K00922; EC 2.7.1.153]
* TBK1 (101091955): serine/threonine-protein kinase TBK1 isoform X1 [K05410; EC 2.7.11.10]
* ROCK1 (101092552): rho-associated protein kinase 1 isoform X1 [K04514; EC 2.7.11.39]
* NLRP3 (101092579): NACHT, LRR and PYD domains-containing protein 3 isoform X1 [K12800]
* AKT3 (101092818): RAC-gamma serine/threonine-protein kinase isoform X2 [K04456; EC 2.7.11.1]
* PLCG1 (101092925): 1-phosphatidylinositol 4,5-bisphosphate phosphodiesterase gamma-1 isoform X1 [K01116; EC 3.1.4.11]
* GIT2 (101093054): ARF GTPase-activating protein GIT2 isoform X1 [K12487]
* PIK3R3 (101093286): phosphatidylinositol 3-kinase regulatory subunit gamma isoform X1 [K02649]
* LAT (101093319): linker for activation of T-cells family member 1 isoform X1 [K07362]
* RHOG2 (101093337): rho-related GTP-binding protein RhoG [K07863]
* PIK3R2 (101093586): phosphatidylinositol 3-kinase regulatory subunit beta [K02649]
* ARF6 (101093695): ADP-ribosylation factor 6 [K07941]
* 101093854: interleukin-8-like [K10030]
* ITGA5 (101093870): integrin alpha-5 [K06484]
* WIPF3 (101094008): WAS/WASL-interacting protein family member 3 isoform X1 [K19475]
* RPS6KA6 (101094163): ribosomal protein S6 kinase alpha-6 [K04373; EC 2.7.11.1]
* PIK3CD (101094274): phosphatidylinositol 4,5-bisphosphate 3-kinase catalytic subunit delta isoform isoform X1 [K00922; EC 2.7.1.153]
* ARHGEF28 (101094325): rho guanine nucleotide exchange factor 28 isoform X1 [K21072]
* ROCK2 (101094501): rho-associated protein kinase 2 isoform X1 [K17388; EC 2.7.11.39]
* GNAQ (101094708): guanine nucleotide-binding protein G(q) subunit alpha isoform X2 [K04634]
* CDC42 (101094772): cell division control protein 42 homolog isoform X1 [K04393]
* MAP2K7 (101095157): dual specificity mitogen-activated protein kinase kinase 7 isoform X1 [K04431; EC 2.7.12.2]
* WASL (101095243): neural Wiskott-Aldrich syndrome protein [K23612]
* CHUK (101095617): inhibitor of nuclear factor kappa-B kinase subunit alpha isoform X1 [K04467; EC 2.7.11.10]
* WAS (101095721): wiskott-Aldrich syndrome protein isoform X1 [K05747]
* MAP3K7 (101095899): mitogen-activated protein kinase kinase kinase 7 isoform X1 [K04427; EC 2.7.11.25]
* IRF3 (101095934): interferon regulatory factor 3 isoform X3 [K05411]
* PTK2 (101095952): focal adhesion kinase 1 isoform X1 [K05725; EC 2.7.10.2]
* FYB1 (101095954): LOW QUALITY PROTEIN: FYN-binding protein 1 [K17698]
* TRAF2 (101096363): TNF receptor-associated factor 2 isoform X1 [K03173; EC 2.3.2.27]
* WIPF1 (101096587): WAS/WASL-interacting protein family member 1 [K19475]
* RELA (101096604): transcription factor p65 [K04735]
* BCAR1 (101096625): breast cancer anti-estrogen resistance protein 1 isoform X3 [K05726]
* MEFV (101096694): pyrin isoform X1 [K12803]
* RAC2 (101096744): ras-related C3 botulinum toxin substrate 2 isoform X1 [K07860]
* LCP2 (101096877): lymphocyte cytosolic protein 2 isoform X1 [K07361]
* ZAP70 (101097059): tyrosine-protein kinase ZAP-70 isoform X2 [K07360; EC 2.7.10.2]
* VAV1 (101097212): proto-oncogene vav isoform X3 [K05730]
* JUN (101097261): transcription factor AP-1 [K04448]
* PIK3CA (101097413): phosphatidylinositol 4,5-bisphosphate 3-kinase catalytic subunit alpha isoform [K00922; EC 2.7.1.153]
* PKN1 (101097547): serine/threonine-protein kinase N1 isoform X1 [K06071; EC 2.7.11.13]
* PIP5K1C (101097791): phosphatidylinositol 4-phosphate 5-kinase type-1 gamma isoform X1 [K00889; EC 2.7.1.68]
* LIMK1 (101097861): LIM domain kinase 1 isoform X1 [K05743; EC 2.7.11.1]
* PIP5K1A (101098154): LOW QUALITY PROTEIN: phosphatidylinositol 4-phosphate 5-kinase type-1 alpha [K00889; EC 2.7.1.68]
* ACTB (101098507): actin, cytoplasmic 1 [K05692]
* ARPC3 (101098659): actin-related protein 2/3 complex subunit 3 [K05756]
* TAB2 (101098714): TGF-beta-activated kinase 1 and MAP3K7-binding protein 2 [K04404]
* LCK (101098805): tyrosine-protein kinase Lck isoform X2 [K05856; EC 2.7.10.2]
* RPS6KA2 (101099466): ribosomal protein S6 kinase alpha-2 isoform X1 [K04373; EC 2.7.11.1]
* TRAF6 (101099750): TNF receptor-associated factor 6 [K03175; EC 2.3.2.27]
* SKAP2 (101099869): src kinase-associated phosphoprotein 2 [K23471]
* IRAK4 (101100225): interleukin-1 receptor-associated kinase 4 isoform X1 [K04733; EC 2.7.11.1]
* MAP2K2 (101100281): dual specificity mitogen-activated protein kinase kinase 2 isoform X1 [K04369; EC 2.7.12.2]
* SRC (101100378): proto-oncogene tyrosine-protein kinase Src isoform X3 [K05704; EC 2.7.10.2]
* MAPK14 (101101135): mitogen-activated protein kinase 14 isoform X1 [K04441; EC 2.7.11.24]
* NFATC1 (101101259): nuclear factor of activated T-cells, cytoplasmic 1 isoform X3 [K04446]
* RAC1 (101101277): ras-related C3 botulinum toxin substrate 1 isoform X1 [K04392]
* MAPK10 (101101463): mitogen-activated protein kinase 10 isoform X1 [K04440; EC 2.7.11.24]
* MAPK11 (105260786): mitogen-activated protein kinase 11 isoform X1 [K04441; EC 2.7.11.24]
* MAPK12 (111556320): mitogen-activated protein kinase 12 [K04441; EC 2.7.11.24]
* 111559549: uncharacterized protein LOC111559549 [K10785]
* IL10 (493683): interleukin-10 precursor [K05443]
* IL6 (493687): interleukin-6 precursor [K05405]
* IL18 (493688): interleukin-18 [K05482]
* TLR4 (493698): toll-like receptor 4 precursor [K10160]
* TNF (493755): tumor necrosis factor precursor [K03156]
* CD4 (493775): T-cell surface glycoprotein CD4 precursor [K06454]
* CD8A (493799): T-cell surface glycoprotein CD8 alpha chain precursor [K06458]
* CXCL8 (493836): interleukin-8 precursor [K10030]
* IFNB1 (493849): interferon beta precursor [K05415]
* FOS (493935): proto-oncogene c-Fos [K04379]
* CD8B (493948): T-cell surface glycoprotein CD8 beta chain precursor [K06459]
* IL2 (751114): interleukin-2 precursor [K05429]
* ITGB1 (751821): integrin beta-1 precursor [K05719]
* IL1B (768274): interleukin-1 beta precursor [K04519]

[Compounds on the reference map, across all species]
Calcium cation; Lipopolysaccharide; D-myo-Inositol 1,4,5-trisphosphate; 1-Phosphatidyl-D-myo-inositol 4,5-bisphosphate; Phosphatidylinositol-3,4,5-trisphosphate

[Diseases]
* Yersiniosis (H00298)

[Related pathways]
* Focal adhesion; Toll-like receptor signaling pathway; NOD-like receptor signaling pathway; T cell receptor signaling pathway; Fc gamma R-mediated phagocytosis; Regulation of actin cytoskeleton

[References]
* Pha K and Navarro L. Yersinia type III effectors perturb host innate immune responses. World J Biol Chem 7:1-13 (2016) doi:10.4331/wjbc.v7.i1.1
* Pinaud L et al. Host Cell Targeting by Enteropathogenic Bacteria T3SS Effectors. Trends Microbiol 26:266-283 (2018) doi:10.1016/j.tim.2018.01.010
* Huveneers S and Danen EH. Adhesion signaling - crosstalk between integrins, Src and Rho. J Cell Sci 122:1059-69 (2009) doi:10.1242/jcs.039446
* Angot A et al. Exploitation of eukaryotic ubiquitin signaling pathways by effectors translocated by bacterial type III and type IV secretion systems. PLoS Pathog 3:e3 (2007) doi:10.1371/journal.ppat.0030003
* Bliska JB. Yop effectors of Yersinia spp. and actin rearrangements. Trends Microbiol 8:205-8 (2000) doi:10.1016/S0966-842X(00)01738-8
* Gustavsson A et al. Temporal dissection of beta1-integrin signaling indicates a role for p130Cas-Crk in filopodia formation. J Biol Chem 279:22893-901 (2004) doi:10.1074/jbc.M309693200
* Bruce-Staskal PJ et al. Cas, Fak and Pyk2 function in diverse signaling cascades to promote Yersinia uptake. J Cell Sci 115:2689-700 (2002)
* McGee K et al. A role for N-WASP in invasin-promoted internalisation. FEBS Lett 509:59-65 (2001) doi:10.1016/S0014-5793(01)03139-8
* Pizarro-Cerda J and Cossart P. Subversion of phosphoinositide metabolism by intracellular bacterial pathogens. Nat Cell Biol 6:1026-33 (2004) doi:10.1038/ncb1104-1026
* Chung LK et al. The Yersinia Virulence Factor YopM Hijacks Host Kinases to Inhibit Type III Effector-Triggered Activation of the Pyrin Inflammasome. Cell Host Microbe 20:296-306 (2016) doi:10.1016/j.chom.2016.07.018
* Schotte P et al. Targeting Rac1 by the Yersinia effector protein YopE inhibits caspase-1-mediated maturation and release of interleukin-1beta. J Biol Chem 279:25134-42 (2004) doi:10.1074/jbc.M401245200
* Orth K et al. Inhibition of the mitogen-activated protein kinase kinase superfamily by a Yersinia effector. Science 285:1920-3 (1999) doi:10.1126/science.285.5435.1920
* Zhou H et al. Yersinia virulence factor YopJ acts as a deubiquitinase to inhibit NF-kappa B activation. J Exp Med 202:1327-32 (2005) doi:10.1084/jem.20051194
* Haase R et al. Yersinia outer protein P suppresses TGF-beta-activated kinase-1 activity to impair innate immune signaling in Yersinia enterocolitica-infected cells. J Immunol 175:8209-17 (2005) doi:10.4049/jimmunol.175.12.8209
* Thiefes A et al. The Yersinia enterocolitica effector YopP inhibits host cell signalling by inactivating the protein kinase TAK1 in the IL-1 signalling pathway. EMBO Rep 7:838-44 (2006) doi:10.1038/sj.embor.7400754
* Rosadini CV et al. A Single Bacterial Immune Evasion Strategy Dismantles Both MyD88 and TRIF Signaling Pathways Downstream of TLR4. Cell Host Microbe 18:682-93 (2015) doi:10.1016/j.chom.2015.11.006
* Rolan HG et al. Identifying Yersinia YopH-targeted signal transduction pathways that impair neutrophil responses during in vivo murine infection. Cell Host Microbe 14:306-17 (2013) doi:10.1016/j.chom.2013.08.013
* Alonso A et al. Lck dephosphorylation at Tyr-394 and inhibition of T cell antigen receptor signaling by Yersinia phosphatase YopH. J Biol Chem 279:4922-8 (2004) doi:10.1074/jbc.M308978200
